EMBL GEMs Erythrobacter nanhaisediminis CGMCC 1 7715: Cofactor and Prosthetic Group Biosynthesis
Organism: Erythrobacter nanhaisediminis CGMCC 1 7715
119 reactions and 89 genes.
The model file names no subsystems; reactions are grouped by the subsystem or pathway that their identifiers have in BiGG, VMH, KEGG or MetaCyc, so a group may be only a fragment of its pathway.

1. 4-amino-4-deoxychorismate synthase, EC 2.6.1.85
   Chorismate + L-Glutamine => 4-amino-4-deoxychorismate + L-Glutamate  (cytosol)
   Genes: WP_090476632.1

2. 4-aminobenzoate synthase, EC 4.1.3.38
   4-amino-4-deoxychorismate => 4-Aminobenzoate + H+ + Pyruvate  (cytosol)
   Genes: WP_090476632.1 or WP_090481658.1

3. Dihydropteroate synthase, EC 2.5.1.15
   4-Aminobenzoate + 6-hydroxymethyl-dihydropterin pyrophosphate => Dihydropteroate + Diphosphate  (cytosol)
   Genes: WP_090482129.1

4. Dihydrofolate synthase, EC 6.3.2.17
   ATP + Dihydropteroate + L-Glutamate => ADP + 7,8-Dihydrofolate + H+ + Phosphate  (cytosol)
   Genes: WP_090482903.1

5. Dihydrofolate reductase, EC 1.5.1.3
   7,8-Dihydrofolate + H+ + NADPH <=> NADP+ + 5,6,7,8-Tetrahydrofolate  (cytosol)
   Genes: WP_090477194.1

6. 1-deoxy-D-xylulose 5-phosphate synthase, EC 2.2.1.7
   Glyceraldehyde 3-phosphate + H+ + Pyruvate => CO2 + 1-deoxy-D-xylulose 5-phosphate  (cytosol)
   Genes: WP_090476912.1

7. 1-deoxy-D-xylulose reductoisomerase, EC 1.1.1.267
   1-deoxy-D-xylulose 5-phosphate + H+ + NADPH => 2-C-methyl-D-erythritol 4-phosphate + NADP+  (cytosol)
   Genes: WP_090481397.1

8. 2-C-methyl-D-erythritol 4-phosphate cytidylyltransferase, EC 2.7.7.60
   2-C-methyl-D-erythritol 4-phosphate + CTP + H+ => 4-(cytidine 5'-diphospho)-2-C-methyl-D-erythritol + Diphosphate  (cytosol)
   Genes: WP_090480215.1

9. 4-(cytidine 5'-diphospho)-2-C-methyl-D-erythritol kinase, EC 2.7.1.148
   4-(cytidine 5'-diphospho)-2-C-methyl-D-erythritol + ATP => 2-phospho-4-(cytidine 5'-diphospho)-2-C-methyl-D-erythritol + ADP + H+  (cytosol)
   Genes: WP_090479452.1

10. 2-C-methyl-D-erythritol 2,4-cyclodiphosphate synthase, EC 4.6.1.12
   2-phospho-4-(cytidine 5'-diphospho)-2-C-methyl-D-erythritol => 2-C-methyl-D-erythritol 2,4-cyclodiphosphate + CMP  (cytosol)
   Genes: WP_090480215.1

11. 2C-methyl-D-erythritol 2,4 cyclodiphosphate dehydratase
   2-C-methyl-D-erythritol 2,4-cyclodiphosphate + NADH => 1-hydroxy-2-methyl-2-(E)-butenyl 4-diphosphate + H2O + NAD+  (cytosol)
   Genes: WP_090477552.1

12. 1-hydroxy-2-methyl-2-(E)-butenyl 4-diphosphate reductase (dmpp), EC 1.17.1.2
   H+ + 1-hydroxy-2-methyl-2-(E)-butenyl 4-diphosphate + NADH => Dimethylallyl diphosphate + H2O + NAD+  (cytosol)
   Genes: WP_090479754.1 or WP_090480735.1

13. Dimethylallyltranstransferase, EC 2.5.1.1
   Dimethylallyl diphosphate + Isopentenyl diphosphate => Geranyl diphosphate + Diphosphate  (cytosol)
   Genes: WP_090480287.1

14. Geranyltranstransferase, EC 2.5.1.10
   Geranyl diphosphate + Isopentenyl diphosphate => Farnesyl diphosphate + Diphosphate  (cytosol)
   Genes: WP_090477916.1 or WP_090480287.1

15. Heme O synthase, EC 2.5.1.-
   Farnesyl diphosphate + H2O + Protoheme => Heme O + Diphosphate  (cytosol)
   Genes: WP_090482342.1

16. Octaprenyl pyrophosphate synthase, EC 2.5.1.90
   Farnesyl diphosphate + 5 Isopentenyl diphosphate => All-trans-Octaprenyl diphosphate + 5 Diphosphate  (cytosol)
   Genes: WP_090481325.1

17. 1,4-dihydroxy-2-naphthoate octaprenyltransferase
   1,4-Dihydroxy-2-naphthoate + All-trans-Octaprenyl diphosphate => 2-Demethylmenaquinone 8 + CO2 + H+ + Diphosphate  (cytosol)

18. S-adenosylmethione:2-demethylmenaquinone methyltransferase
   2-Demethylmenaquinone 8 + S-Adenosyl-L-methionine => S-Adenosyl-L-homocysteine + H+ + Menaquinone 8  (cytosol)
   Genes: WP_090476558.1

19. L-aspartate oxidase
   L-Aspartate + Menaquinone 8 => H+ + Iminoaspartate + Menaquinol 8  (cytosol)
   Genes: WP_090478328.1

20. Quinolinate synthase, EC 2.5.1.72
   Dihydroxyacetone phosphate + Iminoaspartate => 2 H2O + Phosphate + Quinolinate  (cytosol)
   Genes: WP_090478042.1

21. Nicotinate-nucleotide diphosphorylase (carboxylating), EC 2.4.2.19
   2 H+ + 5-Phospho-alpha-D-ribose 1-diphosphate + Quinolinate => CO2 + Nicotinate D-ribonucleotide + Diphosphate  (cytosol)
   Genes: WP_090476954.1

22. 1,4-dihydroxy-2-naphthoate octaprenyltransferase, EC 2.5.1.74
   1,4-Dihydroxy-2-naphthoate + H+ + All-trans-Octaprenyl diphosphate => 2-Demethylmenaquinol 8 + CO2 + Diphosphate  (cytosol)

23. S-adenosylmethione:2-demthylmenaquinole methyltransferase (menaquinone 8), EC 2.1.1.163
   2-Demethylmenaquinol 8 + S-Adenosyl-L-methionine => S-Adenosyl-L-homocysteine + H+ + Menaquinol 8  (cytosol)
   Genes: WP_090476558.1 or WP_090477846.1 or WP_090479386.1

24. Hydroxybenzoate octaprenyltransferase, EC 2.5.1.39
   4-Hydroxybenzoate + All-trans-Octaprenyl diphosphate => 3-Octaprenyl-4-hydroxybenzoate + Diphosphate  (cytosol)
   Genes: WP_090482428.1

25. Octaprenyl-hydroxybenzoate decarboxylase, EC 4.1.1.98
   3-Octaprenyl-4-hydroxybenzoate + H+ => 2-Octaprenylphenol + CO2  (cytosol)

26. 2-Octaprenylphenol hydroxylase
   2-Octaprenylphenol + 0.5 O2 => 2-Octaprenyl-6-hydroxyphenol  (cytosol)
   Genes: WP_090476556.1

27. Undecaprenyl diphosphate synthase, EC 2.5.1, 2.5.1.31, 2.5.1.
   Farnesyl diphosphate + 8 Isopentenyl diphosphate => 8 Diphosphate + Undecaprenyl diphosphate  (cytosol)
   Genes: WP_090481392.1

28. 1-hydroxy-2-methyl-2-(E)-butenyl 4-diphosphate reductase (ipdp), EC 1.17.1.2
   H+ + 1-hydroxy-2-methyl-2-(E)-butenyl 4-diphosphate + NADH => H2O + Isopentenyl diphosphate + NAD+  (cytosol)
   Genes: WP_090479754.1 or WP_090480735.1

29. Pyridoxine 5'-phosphate synthase
   1-deoxy-D-xylulose 5-phosphate + NAD+ + O-Phospho-4-hydroxy-L-threonine => CO2 + H+ + 2 H2O + NADH + Pyridoxine 5'-phosphate + Phosphate  (cytosol)

30. Pyridoxine 5'-phosphate oxidase, EC 1.4.3.5
   O2 + Pyridoxine 5'-phosphate => Hydrogen peroxide + Pyridoxal 5'-phosphate  (cytosol)
   Genes: WP_090477151.1

31. D-alanine transaminase
   D-Alanine + Pyridoxal 5'-phosphate => Pyridoxamine 5'-phosphate + Pyruvate  (cytosol)
   Genes: WP_090482933.1

32. Pyridoxamine 5'-phosphate oxidase, EC 1.4.3.5
   H2O + O2 + Pyridoxamine 5'-phosphate => Hydrogen peroxide + Ammonium + Pyridoxal 5'-phosphate  (cytosol)
   Genes: WP_090477151.1

33. Alanine transaminase
   L-Alanine + Pyridoxal 5'-phosphate => Pyridoxamine 5'-phosphate + Pyruvate  (cytosol)
   Genes: WP_090482933.1

34. Thiazole phosphate synthesis
   ATP + Dehydroglycine + 1-deoxy-D-xylulose 5-phosphate + H+ + IscS with bound sulfur + NADPH => 4-Methyl-5-(2-phosphoethyl)-thiazole + AMP + CO2 + 2 H2O + IscS sulfur acceptor protein + NADP+ + Diphosphate  (cytosol)

35. Thiamine-phosphate diphosphorylase, EC 2.5.1.3
   2-Methyl-4-amino-5-hydroxymethylpyrimidine diphosphate + 4-Methyl-5-(2-phosphoethyl)-thiazole + H+ => Diphosphate + Thiamin monophosphate  (cytosol)
   Genes: WP_090476289.1

36. Thiamine-phosphate kinase, EC 2.7.4.16
   ATP + Thiamin monophosphate => ADP + Thiamine diphosphate  (cytosol)
   Genes: WP_090482257.1

37. Acidphosphatase, EC 3.1.3.2
   2 H2O + Thiamine diphosphate => H+ + 2 Phosphate + Thiamin  (cytosol)

38. ISC Cysteine desulfuration
   L-Cysteine + IscS sulfur acceptor protein => L-Alanine + IscS with bound sulfur  (cytosol)
   Genes: WP_090482079.1 or WP_090482082.1

39. Gamma-glutamylcysteine synthetase, EC 6.3.2.2
   ATP + L-Cysteine + L-Glutamate => ADP + Gamma-L-Glutamyl-L-cysteine + H+ + Phosphate  (cytosol)

40. Glutathione synthetase, EC 6.3.2.3
   ATP + Gamma-L-Glutamyl-L-cysteine + Glycine => ADP + Reduced glutathione + H+ + Phosphate  (cytosol)
   Genes: WP_090483044.1

41. Formaldehyde glutathione ligase (spontaneous), EC 4.4.1.22
   Formaldehyde + Reduced glutathione <=> Hydroxymethylglutathione  (cytosol)
   Genes: none (spontaneous)

42. Formaldehyde dehydrogenase, EC 1.1.1, 1.1.1.284
   Hydroxymethylglutathione + NAD+ <=> S-Formylglutathione + H+ + NADH  (cytosol)
   Genes: WP_090478287.1

43. S-Formylglutathione hydralase, EC 3.1.2.12
   S-Formylglutathione + H2O => Formate + Reduced glutathione + H+  (cytosol)
   Genes: WP_090476574.1

44. Glutathione oxidoreductase, EC 1.8.1.7
   Oxidized glutathione + H+ + NADPH <=> 2 Reduced glutathione + NADP+  (cytosol)
   Genes: WP_011414915.1 or WP_090482677.1

45. Glutamyl-tRNA synthetase, EC 6.1.1.24
   ATP + L-Glutamate + TRNA (Glu) => AMP + L-Glutamyl-tRNA(Glu) + Diphosphate  (cytosol)
   Genes: WP_090477351.1 or WP_090477492.1 or WP_090480225.1

46. Glutamyl-tRNA reductase, EC 1.2.1.70
   L-Glutamyl-tRNA(Glu) + H+ + NADPH => L-Glutamate 1-semialdehyde + NADP+ + TRNA (Glu)  (cytosol)

47. Glutamate-1-semialdehyde aminotransferase, EC 5.4.3.8
   L-Glutamate 1-semialdehyde <=> 5-Amino-4-oxopentanoate  (cytosol)

48. Porphobilinogen synthase, EC 4.2.1.24
   2 5-Amino-4-oxopentanoate => H+ + 2 H2O + Porphobilinogen  (cytosol)
   Genes: WP_090477102.1

49. Hydroxymethylbilane synthase, EC 4.3.1.8
   H2O + 4 Porphobilinogen => Hydroxymethylbilane + 4 Ammonium  (cytosol)
   Genes: WP_090480958.1

50. Uroporphyrinogen-III synthase, EC 4.2.1.75
   Hydroxymethylbilane => H2O + Uroporphyrinogen III  (cytosol)

51. Uroporphyrinogen methyltransferase, EC 2.1.1.107
   2 S-Adenosyl-L-methionine + Uroporphyrinogen III => 2 S-Adenosyl-L-homocysteine + Dihydrosirohydrochlorin + H+  (cytosol)
   Genes: WP_090481931.1

52. Sirohydrochlorin dehydrogenase (NAD), EC 1.3.1.76
   Dihydrosirohydrochlorin + NAD+ => H+ + NADH + Sirohydrochlorin  (cytosol)
   Genes: WP_090481931.1

53. Sirohydrochlorin ferrochelatase, EC 4.99.1.4
   Fe2+ + Sirohydrochlorin => 3 H+ + Siroheme  (cytosol)
   Genes: WP_090481931.1

54. Uroporphyrinogen decarboxylase (uroporphyrinogen III), EC 4.1.1.37
   4 H+ + Uroporphyrinogen III => 4 CO2 + Coproporphyrinogen III  (cytosol)
   Genes: WP_090477064.1

55. Coproporphyrinogen oxidase (O2 required), EC 1.3.3.3
   Coproporphyrinogen III + 2 H+ + O2 => 2 CO2 + 2 H2O + Protoporphyrinogen IX  (cytosol)
   Genes: WP_090477741.1

56. Protoporphyrinogen oxidase (aerobic), EC 1.3.3.4
   1.5 O2 + Protoporphyrinogen IX => 3 H2O + Protoporphyrin  (cytosol)
   Genes: WP_090477066.1 or WP_090477394.1

57. Ferrochelatase, EC 4.99.1.1
   Fe2+ + Protoporphyrin => 2 H+ + Protoheme  (cytosol)
   Genes: WP_090476366.1

58. Oxygen Independent coproporphyrinogen-III oxidase, EC 1.3.99.22
   2 S-Adenosyl-L-methionine + Coproporphyrinogen III => 2 CO2 + 2 5'-Deoxyadenosine + 2 L-Methionine + Protoporphyrinogen IX  (cytosol)
   Genes: WP_090480473.1 or WP_090483046.1

59. 5'-deoxyadenosine nuclosidase
   5'-Deoxyadenosine + H2O => 5'-deoxyribose + Adenine  (cytosol)

60. O-Phospho-4-hydroxy-L-threonine:2-oxoglutarate aminotransferase, EC 2.6.1.52
   L-Glutamate + 2-Oxo-3-hydroxy-4-phosphobutanoate <=> 2-Oxoglutarate + O-Phospho-4-hydroxy-L-threonine  (cytosol)

61. 4-Hydroxy-L-threonine synthase, EC 4.2.3.1
   H2O + O-Phospho-4-hydroxy-L-threonine => 4-Hydroxy-L-threonine + Phosphate  (cytosol)
   Genes: WP_090482353.1

62. 4-Hydroxy-L-threonine kinase, EC 2.7.1
   4-Hydroxy-L-threonine + ATP => ADP + H+ + O-Phospho-4-hydroxy-L-threonine  (cytosol)

63. 4-amino-2-methyl-5-phosphomethylpyrimidine synthetase
   5-amino-1-(5-phospho-D-ribosyl)imidazole + H2O => 4-Amino-2-methyl-5-phosphomethylpyrimidine + 2 Formate + 4 H+  (cytosol)
   Genes: WP_090477597.1

64. Phosphomethylpyrimidine kinase, EC 2.7.4.7
   4-Amino-2-methyl-5-phosphomethylpyrimidine + ATP => 2-Methyl-4-amino-5-hydroxymethylpyrimidine diphosphate + ADP  (cytosol)
   Genes: WP_090476289.1

65. 4-amino-2-methyl-5-phosphomethylpyrimidine synthetase
   5-amino-1-(5-phospho-D-ribosyl)imidazole + H2O + NAD+ => 4-Amino-2-methyl-5-phosphomethylpyrimidine + 2 Formate + 3 H+ + NADH  (cytosol)
   Genes: WP_090477597.1

66. Aspartate 1-decarboxylase, EC 4.1.1.15
   L-Aspartate + H+ => Beta-Alanine + CO2  (cytosol)

67. Pantothenate synthase, EC 6.3.2.1
   Beta-Alanine + ATP + (R)-Pantoate => AMP + H+ + (R)-Pantothenate + Diphosphate  (cytosol)
   Genes: WP_090477226.1

68. Pantothenate kinase, EC 2.7.1.33
   ATP + (R)-Pantothenate => D-4'-Phosphopantothenate + ADP + H+  (cytosol)
   Genes: WP_090479307.1

69. Phosphopantothenate-cysteine ligase, EC 6.3.2.5
   D-4'-Phosphopantothenate + CTP + L-Cysteine => N-((R)-4-Phosphopantothenoyl)-L-cysteine + CMP + H+ + Diphosphate  (cytosol)
   Genes: WP_090476552.1

70. Phosphopantothenoylcysteine decarboxylase, EC 4.1.1.36
   N-((R)-4-Phosphopantothenoyl)-L-cysteine + H+ => CO2 + Pantetheine 4'-phosphate  (cytosol)
   Genes: WP_090476552.1

71. Pantetheine-phosphate adenylyltransferase, EC 2.7.7.3
   ATP + H+ + Pantetheine 4'-phosphate => Dephospho-CoA + Diphosphate  (cytosol)
   Genes: WP_090479824.1

72. Dephospho-CoA kinase, EC 2.7.1.24
   ATP + Dephospho-CoA => ADP + CoA + H+  (cytosol)
   Genes: WP_090477059.1

73. L-aspartate oxidase
   L-Aspartate + Ubiquinone-8 => H+ + Iminoaspartate + Ubiquinol-8  (cytosol)
   Genes: WP_090478328.1

74. L-aspartate oxidase, EC 1.5.99
   L-Aspartate + Fumarate => H+ + Iminoaspartate + Succinate  (cytosol)
   Genes: WP_090478328.1

75. L-aspartate oxidase, EC 1.4.3.16
   L-Aspartate + O2 => H+ + Hydrogen peroxide + Iminoaspartate  (cytosol)
   Genes: WP_090478328.1

76. Biotin synthase (ala-L producing)
   L-Cysteine + Dethiobiotin => L-Alanine + Biotin + 2 H+  (cytosol)
   Genes: WP_090478937.1

77. Biotin synthase, EC 2.8.1.6
   Dethiobiotin + 2 Sulfur <=> Biotin + Hydrogen sulfide  (cytosol)

78. Biotin synthase, EC 2.8.1.6
   S-Adenosyl-L-methionine + Dethiobiotin + Sulfur => Biotin + 5'-Deoxyadenosine + H+ + L-Methionine  (cytosol)
   Genes: WP_090478937.1

79. 3,4-Dihydroxy-2-butanone-4-phosphate synthase, EC 4.1.99.12
   D-Ribulose 5-phosphate => 3,4-dihydroxy-2-butanone 4-phosphate + Formate + H+  (cytosol)
   Genes: WP_090478297.1 or WP_090482990.1

80. Riboflavin synthase, EC 2.5.1.78
   4-(1-D-Ribitylamino)-5-aminouracil + 3,4-dihydroxy-2-butanone 4-phosphate => 6,7-Dimethyl-8-(1-D-ribityl)lumazine + 2 H2O + Phosphate  (cytosol)
   Genes: WP_090482988.1

81. Riboflavin synthase, EC 2.5.1.9
   2 6,7-Dimethyl-8-(1-D-ribityl)lumazine => 4-(1-D-Ribitylamino)-5-aminouracil + Riboflavin  (cytosol)
   Genes: WP_090480401.1 or WP_090482988.1

82. Riboflavin kinase, EC 2.7.1.26
   ATP + Riboflavin => ADP + FMN + H+  (cytosol)
   Genes: WP_090477190.1

83. FMN adenylyltransferase, EC 2.7.7.2
   ATP + FMN + H+ => FAD + Diphosphate  (cytosol)
   Genes: WP_090477190.1

84. FMN reductase, EC 1.5.1.42
   FMN + H+ + NADH => Reduced FMN + NAD+  (cytosol)
   Genes: WP_090478031.1

85. 1,4-dihydroxy-2-napthoyl-CoA synthase
   H+ + O-Succinylbenzoyl-CoA => 1,4-dihydroxy-2-napthoyl-CoA + H2O  (cytosol)

86. 1,4-dihydroxy-2-napthoyl-CoA thioesterase
   1,4-dihydroxy-2-napthoyl-CoA + H2O => CoA + 1,4-Dihydroxy-2-naphthoate + H+  (cytosol)
   Genes: WP_090477706.1

87. Erythrose 4-phosphate dehydrogenase, EC 1.2.1.72
   D-Erythrose 4-phosphate + H2O + NAD+ <=> 4-Phospho-D-erythronate + 2 H+ + NADH  (cytosol)
   Genes: WP_090479986.1

88. Erythronate 4-phosphate (4per) dehydrogenase, EC 1.1.1.290
   4-Phospho-D-erythronate + NAD+ <=> H+ + NADH + 2-Oxo-3-hydroxy-4-phosphobutanoate  (cytosol)

89. GDP diphosphokinase, EC 2.7.6.5
   ATP + GDP => AMP + H+ + Guanosine 3',5'-bis(diphosphate)  (cytosol)
   Genes: WP_090477753.1

90. Guanosine-3',5'-bis(diphosphate) 3'-diphosphatase, EC 3.1.7.2
   H2O + Guanosine 3',5'-bis(diphosphate) => GDP + Diphosphate  (cytosol)

91. GTP cyclohydrolase I, EC 3.5.4.16
   GTP + H2O => 2-Amino-4-hydroxy-6-(erythro-1,2,3-trihydroxypropyl)dihydropteridine triphosphate + Formate + H+  (cytosol)
   Genes: WP_090478885.1 or WP_090482756.1

92. Dihydroneopterin triphosphate pyrophosphatase, EC 3.6.1.67
   2-Amino-4-hydroxy-6-(erythro-1,2,3-trihydroxypropyl)dihydropteridine triphosphate + H2O => Dihydroneopterin monophosphate + H+ + Diphosphate  (cytosol)
   Genes: WP_090476607.1 or WP_090478898.1 or WP_090479106.1 or WP_090479527.1 or WP_090481526.1

93. Dihydroneopterin monophosphate dephosphorylase, EC 3.6.1.-
   Dihydroneopterin monophosphate + H2O => Dihydroneopterin + Phosphate  (cytosol)
   Genes: WP_090476607.1 or WP_090479106.1 or WP_090479527.1 or WP_090481526.1

94. Dihydroneopterin aldolase reversible, EC 4.1.2.25
   Dihydroneopterin <=> 6-hydroxymethyl dihydropterin + Glycolaldehyde  (cytosol)
   Genes: WP_090482431.1

95. 6-hydroxymethyl-dihydropterin pyrophosphokinase, EC 2.7.6.3
   6-hydroxymethyl dihydropterin + ATP => 6-hydroxymethyl-dihydropterin pyrophosphate + AMP + H+  (cytosol)

96. GTP cyclohydrolase II (25drapp), EC 3.5.4.25
   GTP + 3 H2O => 2,5-Diamino-6-(ribosylamino)-4-(3H)-pyrimidinone 5'-phosphate + Formate + 2 H+ + Diphosphate  (cytosol)
   Genes: WP_090478297.1 or WP_090482990.1

97. Diaminohydroxyphosphoribosylaminopryrimidine deaminase (25drapp), EC 3.5.4.26
   2,5-Diamino-6-(ribosylamino)-4-(3H)-pyrimidinone 5'-phosphate + H+ + H2O => 5-Amino-6-(5'-phosphoribosylamino)uracil + Ammonium  (cytosol)
   Genes: WP_090480404.1

98. 5-amino-6-(5-phosphoribosylamino)uracil reductase, EC 1.1.1.193
   5-Amino-6-(5'-phosphoribosylamino)uracil + H+ + NADPH => 5-Amino-6-(5'-phosphoribitylamino)uracil + NADP+  (cytosol)
   Genes: WP_090480404.1

99. Pyrimidine phosphatase, EC 3.1.3.-
   5-Amino-6-(5'-phosphoribitylamino)uracil + H2O => 4-(1-D-Ribitylamino)-5-aminouracil + Phosphate  (cytosol)

100. GTP diphosphokinase, EC 2.7.6.5
   ATP + GTP => AMP + Guanosine 3'-diphosphate 5'-triphosphate + H+  (cytosol)
   Genes: WP_090477753.1

101. Guanosine 3'-diphosphate 5'-triphosphate 3'-diphosphatase, EC 3.1.7.2
   Guanosine 3'-diphosphate 5'-triphosphate + H2O => GTP + Diphosphate  (cytosol)

102. Hydroxyethylthiazole kinase, EC 2.7.1.50
   4-Methyl-5-(2-hydroxyethyl)-thiazole + ATP => 4-Methyl-5-(2-phosphoethyl)-thiazole + ADP + H+  (cytosol)

103. Hydroxymethylpyrimidine kinase (ATP), EC 2.7.1.49
   4-Amino-5-hydroxymethyl-2-methylpyrimidine + ATP => 4-Amino-2-methyl-5-phosphomethylpyrimidine + ADP + H+  (cytosol)
   Genes: WP_090476289.1

104. Lipoyl(octanoyl) transferase
   H+ + Octanoyl-ACP (n-C8:0ACP) => Acyl carrier protein + Octanoate (protein bound)  (cytosol)
   Genes: WP_090478022.1

105. Lipoate synthase
   [4Fe-4S] iron-sulfur cluster + 2 S-Adenosyl-L-methionine + H+ + NAD+ + Octanoate (protein bound) => [2Fe-2S] iron-sulfur cluster + 2 5'-Deoxyadenosine + 2 Fe2+ + Lipoate (protein bound) + 2 L-Methionine + NADH  (cytosol)
   Genes: WP_090480222.1

106. Biotin synthase
   [2Fe-2S] iron-sulfur cluster + S-Adenosyl-L-methionine + Dethiobiotin => [2Fe-1S] desulfurated iron-sulfur cluster + Biotin + 5'-Deoxyadenosine + H+ + L-Methionine  (cytosol)
   Genes: WP_090478937.1

107. SUF [2Fe-2S] regeneration
   [2Fe-1S] desulfurated iron-sulfur cluster + ATP + H2O + SufBCD scaffold complex + SufSE with bound sulfur => ADP + 5 H+ + Phosphate + SufBCD with bound [2Fe-2S] cluster + SufSE sulfur acceptor complex  (cytosol)
   Genes: WP_090476987.1 and WP_090476989.1 and WP_090476991.1 and WP_090476998.1 and WP_090481822.1

108. SUF [2Fe-2S] Synthesis II
   ATP + FADH2 + 2 Fe2+ + H2O + SufBCD with bound [2Fe-2S] cluster + 2 SufSE with bound sulfur => ADP + FAD + 7 H+ + Phosphate + SufBCD with two bound [2Fe-2S] clusters + 2 SufSE sulfur acceptor complex  (cytosol)

109. SUF [4Fe-4S] Reduction
   FADH2 + 2 H+ + SufBCD with two bound [2Fe-2S] clusters => FAD + SufBCD with bound [4Fe-4S] cluster  (cytosol)
   Genes: WP_090476989.1 and WP_090476991.1 and WP_090476998.1

110. SUF [4Fe-4S] Transfer
   4 H+ + SufBCD with bound [4Fe-4S] cluster => [4Fe-4S] iron-sulfur cluster + SufBCD scaffold complex  (cytosol)
   Genes: WP_090476984.1 and WP_090476989.1 and WP_090476991.1 and WP_090476998.1

111. SUF Cysteine desulfuration
   L-Cysteine + SufSE sulfur acceptor complex => L-Alanine + SufSE with bound sulfur  (cytosol)
   Genes: WP_090476987.1 and WP_090481822.1

112. SUF [2Fe-2S] Transfer
   4 H+ + SufBCD with bound [2Fe-2S] cluster => [2Fe-2S] iron-sulfur cluster + SufBCD scaffold complex  (cytosol)
   Genes: WP_090476984.1 and WP_090476989.1 and WP_090476991.1 and WP_090476998.1

113. 3-methyl-2-oxobutanoate hydroxymethyltransferase, EC 2.1.2.11
   3-Methyl-2-oxobutanoate + H2O + 5,10-Methylenetetrahydrofolate => 2-Dehydropantoate + 5,6,7,8-Tetrahydrofolate  (cytosol)
   Genes: WP_090479935.1

114. 2-dehydropantoate 2-reductase, EC 1.1.1.169
   2-Dehydropantoate + H+ + NADPH => NADP+ + (R)-Pantoate  (cytosol)
   Genes: WP_090479861.1

115. NAD diphosphatase, EC 3.6.1.9
   H2O + NAD+ => AMP + 2 H+ + NMN  (cytosol)
   Genes: WP_090479585.1 or WP_090482499.1

116. Nicotinamide-nucleotide adenylyltransferase, EC 2.7.7.18
   ATP + H+ + NMN => NAD+ + Diphosphate  (cytosol)

117. NAD kinase, EC 2.7.1.23
   ATP + NAD+ => ADP + H+ + NADP+  (cytosol)
   Genes: WP_090480121.1

118. Naphthoate synthase, EC 4.1.3.36
   O-Succinylbenzoyl-CoA => CoA + 1,4-Dihydroxy-2-naphthoate  (cytosol)

119. Tyrosine lyase, EC 4.1.99.19
   S-Adenosyl-L-methionine + NADPH + L-Tyrosine => P-Cresol + 5'-Deoxyadenosine + Dehydroglycine + H+ + L-Methionine + NADP+  (cytosol)
   Genes: WP_090477008.1